Acetyl-CoA biosynthesis in Maribellus luteus

Class: Metabolic intermediate biosynthesis. Proteins placed by automatic annotation (unreviewed entries).

Sub-pathway: acetyl-CoA from acetate
Step 1 of 2: acetate kinase (EC 2.7.2.1). Genes: ackA (D1614_22415, A0A399SU68)
  acetate + ATP = acetyl phosphate + ADP [RHEA:11352]
Step 2 of 2: phosphate acetyltransferase (EC 2.3.1.8). Genes: D1614_22410 (A0A399SQD8)
  acetyl-CoA + phosphate = acetyl phosphate + CoA [RHEA:19521]
